Organism: Streptomyces phyllanthi. Proteins placed by automatic annotation (unreviewed entries).

Sub-pathway: isocitrate from oxaloacetate
Step 1 of 2: citrate synthase (unknown stereospecificity) (EC 2.3.3.16); citrate (Si)-synthase (EC 2.3.3.1). Genes: FNH04_23065 (A0A5N8W8P2), FNH04_37855 (A0A5N8WG85)
  oxaloacetate + acetyl-CoA + H2O = citrate + CoA + H(+) [RHEA:16845]
Step 2 of 2: aconitate hydratase (EC 4.2.1.3). Genes: acnA (FNH04_14920, A0A5N8W0W9), acnA (FNH04_19320, A0A5N8W3A4)
  citrate = D-threo-isocitrate [RHEA:10336]

Sub-pathway: succinyl-CoA from 2-oxoglutarate (dehydrogenase route)
Step 1 of 1: dihydrolipoyllysine-residue succinyltransferase (EC 2.3.1.61); oxoglutarate dehydrogenase (succinyl-transferring) (EC 1.2.4.2); 2-oxoglutarate decarboxylase (EC 4.1.1.71); 2-hydroxy-3-oxoadipate synthase (EC 2.2.1.5). Genes: FNH04_14660 (A0A5N8W4N1)
  N(6)-[(R)-dihydrolipoyl]-L-lysyl-[protein] + succinyl-CoA = N(6)-[(R)-S(8)-succinyldihydrolipoyl]-L-lysyl-[protein] + CoA [RHEA:15213]
  N(6)-[(R)-lipoyl]-L-lysyl-[protein] + 2-oxoglutarate + H(+) = N(6)-[(R)-S(8)-succinyldihydrolipoyl]-L-lysyl-[protein] + CO2 [RHEA:12188]
  2-oxoglutarate + H(+) = succinate semialdehyde + CO2 [RHEA:10524]
  glyoxylate + 2-oxoglutarate + H(+) = 2-hydroxy-3-oxoadipate + CO2 [RHEA:14341]

Sub-pathway: succinate from succinyl-CoA (ligase route)
Step 1 of 1: succinate--CoA ligase (ADP-forming) (EC 6.2.1.5); succinate--CoA ligase (GDP-forming) (EC 6.2.1.4). Genes: sucD (FNH04_34940, A0A5N8WBR0), sucD (FNH04_35345, A0A5N8WBZ4), sucC (FNH04_35350, A0A5N8WCX8), sucC (FNH04_34945, A0A5N8WEL9)
  succinate + ATP + CoA = succinyl-CoA + ADP + phosphate [RHEA:17661]
  GTP + succinate + CoA = succinyl-CoA + GDP + phosphate [RHEA:22120]

Sub-pathway: fumarate from succinate (eukaryal route)
Step 1 of 1: succinate dehydrogenase (EC 1.3.5.1). Genes: FNH04_36455 (A0A5N8WCK2)
  a quinone + succinate = fumarate + a quinol [RHEA:40523]

Sub-pathway: (S)-malate from fumarate
Step 1 of 1: fumarate hydratase (EC 4.2.1.2). Genes: fumC (FNH04_03530, A0A5N8VY59)
  (S)-malate = fumarate + H2O [RHEA:12460]

Not placed at a step:
Other members. Genes: FNH04_06385 (A0A5N8W048), FNH04_39365 (A0A5N8WGX3)

Pathway: tricarboxylic acid cycle (carbohydrate metabolism) in Streptomyces phyllanthi.
